# Protein homeostasis > ubiquitin-proteasome system > membrane-associated protein degradation > inner nuclear membrane-associated protein degradation (INMAD) > substrate-to-CDC48 bridging factor (PUX3/4/5)

Organism: Aegilops tauschii
Source: MapMan bin assignment (PLAZA 5.0)

Genes assigned to this bin (2):
- AET7Gv20951000
- AET2Gv20741000

Identifier: 19.2.4.5.1
Parent bin: Protein homeostasis > ubiquitin-proteasome system > membrane-associated protein degradation > inner nuclear membrane-associated protein degradation (INMAD)
